phosphatidylethanolamine biosynthesis II

Organism: Thellungiella parvula
Source: TparvulaCyc enzyme list, placed on PMN pathways by enzyme name (computationally predicted pathway/genome database)

Reaction steps:
1. H+ + L-serine => ethanolamine + CO2 (EC 4.1.1; RXN-5641)
   no enzyme is linked to this step in the database
2. ethanolamine + ATP => H+ + O-phosphoethanolamine + ADP (EC 2.7.1.82; ETHANOLAMINE-KINASE-RXN)
   enzyme: ethanolamine kinase, encoded by TP4G08910, TP5G26730, TP1G29350, TP5G29480, TP6G07740
3. H+ + O-phosphoethanolamine + CTP => CDP-ethanolamine + diphosphate (EC 2.7.7.14; 2.7.7.14-RXN)
   enzyme: ethanolamine-phosphate cytidylyltransferase, encoded by TP4G21010
4. a 1,2-diacyl-sn-glycerol + CDP-ethanolamine => a phosphatidylethanolamine + CMP + H+ (EC 2.7.8.1; ETHANOLAMINEPHOSPHOTRANSFERASE-RXN)
   enzyme: 1,2-diacyl-sn-glycerol ethanolaminephosphotransferase, encoded by TP1G11950, TP2G14850

Genes (8): TP4G08910, TP5G26730, TP1G29350, TP5G29480, TP6G07740, TP4G21010, TP1G11950, TP2G14850

Identifier: PWY4FS-6
Synonyms: Kennedy pathway
Pathway class: Phosphatidylethanolamine Biosynthesis
Evidence in the reference record: computational

Summary (from the reference record of this pathway):
Phospholipids are the major structural components of biological membranes in plants, animals, and yeasts. In plants, phospholipids predominate extra-chloroplast membranes including the plasma membrane, mitochondria membrane, endoplasmic reticulum, and microsomal membrane, with phosphatidylcholine and phosphatidylethanolamine being the major constituents. Phospholipids are mostly synthesized in the endoplasmic reticulum membrane. Once synthesized, they are transported to other phospholipid containing membranes. There are at least three different pathways contribute to phosphatidylethanolamine biosynthesis, the decarboxylation pathway (phosphatidylserine and phosphatidylethanolamine biosynthesis I), the phosphoethanolamine transfer pathway (depicted here), and the base (head group) exchange reaction (a phosphatidylethanolamine + L-serine <=> a phosphatidylserine + ethanolamine). The phosphoethanolamine transfer pathway (this one) is believed to be the major pathway in phosphatidylserine biosynthesis.
